# Vesicle trafficking > post-Golgi trafficking > vesicle tethering > HOPS/CORVET tethering complexes > HOPS-specific component VPS41/VAM2

Organism: Brachypodium distachyon
Source: MapMan bin assignment (PLAZA 5.0)

Genes assigned to this bin (1):
- LOC100845963 (vacuolar protein sorting-associated protein 41 homolog)

Identifier: 22.3.4.9.6
Parent bin: Vesicle trafficking > post-Golgi trafficking > vesicle tethering > HOPS/CORVET tethering complexes
